Hydrolases: acting on ether bonds (EC 3.3) in the metabolic network rhea_VIBCH of Vibrio cholerae serotype O1 (strain ATCC 39315 / El Tor Inaba N16961)

- isochorismatase: (2S,3S)-2,3-dihydroxy-2,3-dihydrobenzoate + pyruvate <=> isochorismate + H2O [generic compartment 1]. Genes: VC_0771. EC 3.3.2.1
